L-proline degradation into L-glutamate in Roseicitreum antarcticum

Class: Amino-acid degradation. Proteins placed by automatic annotation (unreviewed entries).

Sub-pathway: L-glutamate from L-proline
Step 2 of 2: L-glutamate gamma-semialdehyde dehydrogenase (EC 1.2.1.88); proline dehydrogenase (EC 1.5.5.2). Genes: SAMN04488238_104329 (A0A1H2XVY7)
  L-glutamate 5-semialdehyde + NAD(+) + H2O = L-glutamate + NADH + 2 H(+) [RHEA:30235]
  L-proline + a quinone = (S)-1-pyrroline-5-carboxylate + a quinol + H(+) [RHEA:23784]
